# Biotin metabolism - Streptomyces roseirectus
KEGG pathway sroi00780
Organism: Streptomyces roseirectus (Prokaryotes > Bacteria > Actinomycetota > Streptomyces)
Projected from a reference pathway through KEGG orthologs, so not all of it need apply to this organism.
Class: Metabolism > Metabolism of cofactors and vitamins

[Biotin biosynthesis, pimeloyl-ACP/CoA => biotin (module M00123, complete in this genome)]
Step 1: Pimeloyl-[acyl-carrier protein] => 8-Amino-7-oxononanoate. Pimeloyl-[acyl-carrier protein] + L-Alanine <=> 8-Amino-7-oxononanoate + Acyl-carrier protein + CO2 (R10124, EC 2.3.1.47). Catalysed by 8-amino-7-oxononanoate synthase: IAG44_34220, IAG44_07495.
Step 2: New starting compound: Pimeloyl-CoA => 8-Amino-7-oxononanoate. Pimeloyl-CoA + L-Alanine <=> 8-Amino-7-oxononanoate + CoA + CO2 (R03210, EC 2.3.1.47). Catalysed by 8-amino-7-oxononanoate synthase: IAG44_34220, IAG44_07495.
Step 3: 8-Amino-7-oxononanoate => 7,8-Diaminononanoate. S-Adenosyl-L-methionine + 8-Amino-7-oxononanoate <=> S-Adenosyl-4-methylthio-2-oxobutanoate + 7,8-Diaminononanoate (R03231, EC 2.6.1.62). Catalysed by adenosylmethionine---8-amino-7-oxononanoate aminotransferase: IAG44_34210.
Step 4: 7,8-Diaminononanoate => Dethiobiotin. ATP + 7,8-Diaminononanoate + CO2 <=> ADP + Orthophosphate + Dethiobiotin (R03182, EC 6.3.3.3). Catalysed by dethiobiotin synthetase: bioD (IAG44_34205).
Step 5: Dethiobiotin => Biotin. Dethiobiotin + Sulfur donor + 2 S-Adenosyl-L-methionine + 2 e- + 2 H+ <=> Biotin + 2 L-Methionine + 2 5'-Deoxyadenosine (R01078, EC 2.8.1.6). Catalysed by biotin synthase: bioB (IAG44_34215).

[Further reactions]
* Malonyl-[acp] methyl ester => 3-Ketoglutaryl-[acp] methyl ester. Malonyl-[acp] methyl ester + Malonyl-[acyl-carrier protein] <=> 3-Ketoglutaryl-[acp] methyl ester + CO2 + Acyl-carrier protein (R10115, EC 2.3.1.179). Catalysed by 3-oxoacyl-[acyl-carrier-protein] synthase II: IAG44_20145, IAG44_28180.
* 3-Ketoglutaryl-[acp] methyl ester => 3-Hydroxyglutaryl-[acp] methyl ester. 3-Ketoglutaryl-[acp] methyl ester + NADPH + H+ <=> 3-Hydroxyglutaryl-[acp] methyl ester + NADP+ (R10116, EC 1.1.1.100). Catalysed by 3-oxoacyl-[acyl-carrier protein] reductase: IAG44_16720, IAG44_31260, fabG (IAG44_31345), fabG (IAG44_33850), IAG44_40285, IAG44_40525, IAG44_41390, IAG44_41400, IAG44_01205, IAG44_02960, IAG44_03055, IAG44_03515, IAG44_09595, IAG44_09645, IAG44_10400, IAG44_11620.
* Glutaryl-[acp] methyl ester => 3-Ketopimeloyl-[acp] methyl ester. Glutaryl-[acp] methyl ester + Malonyl-[acyl-carrier protein] <=> 3-Ketopimeloyl-[acp] methyl ester + CO2 + Acyl-carrier protein (R10119, EC 2.3.1.179). Catalysed by 3-oxoacyl-[acyl-carrier-protein] synthase II: IAG44_20145, IAG44_28180.
* 3-Ketopimeloyl-[acp] methyl ester => 3-Hydroxypimeloyl-[acp] methyl ester. 3-Ketopimeloyl-[acp] methyl ester + NADPH + H+ <=> 3-Hydroxypimeloyl-[acp] methyl ester + NADP+ (R10120, EC 1.1.1.100). Catalysed by 3-oxoacyl-[acyl-carrier protein] reductase: IAG44_16720, IAG44_31260, fabG, IAG44_40285, IAG44_40525, IAG44_41390, IAG44_41400, IAG44_01205, IAG44_02960, IAG44_03055, IAG44_03515, IAG44_09595, IAG44_09645, IAG44_10400, IAG44_11620.
* 8-Amino-7-(carboxyamino)nonanoate => Dethiobiotin. 8-Amino-7-(carboxyamino)nonanoate + ATP <=> Dethiobiotin + ADP + Orthophosphate (R12934, EC 6.3.3.3). Catalysed by dethiobiotin synthetase: bioD.
* Biotin => Biotinyl-5'-AMP. ATP + Biotin <=> Diphosphate + Biotinyl-5'-AMP (R01074, EC 6.3.4.15). Catalysed by BirA family transcriptional regulator, biotin operon repressor / biotin---[acetyl-CoA-carboxylase] ligase: IAG44_14690.
* Biotinyl-5'-AMP => Holo-[carboxylase]. Biotinyl-5'-AMP + Apo-[carboxylase] <=> AMP + Holo-[carboxylase] (R05145, EC 6.3.4.15). Catalysed by BirA family transcriptional regulator, biotin operon repressor / biotin---[acetyl-CoA-carboxylase] ligase: IAG44_14690.
* Biotin sulfoxide => Biotin. Biotin sulfoxide + NADPH + H+ <=> Biotin + NADP+ + H2O (R10127, EC 1.-.-.-). Catalysed by biotin/methionine sulfoxide reductase: IAG44_04580.

[Modules complete in this genome]
* Biotin biosynthesis, pimeloyl-ACP/CoA => biotin (M00123)
